Pathway: Porphyrin metabolism - Mesitornis unicolor (brown roatelo)
KEGG pathway mui00860
Organism: Mesitornis unicolor (brown roatelo) (Eukaryotes > Animals > Birds > other Neoaves)
Projected from a reference pathway through KEGG orthologs, so not all of it need apply to this organism.
Class: Metabolism > Metabolism of cofactors and vitamins

Heme biosynthesis, plants and bacteria, glutamate => heme (module M00121, partly present)
1) L-Glutamate => L-Glutamyl-tRNA(Glu). tRNA(Glu) + L-Glutamate + ATP <=> L-Glutamyl-tRNA(Glu) + Diphosphate + AMP (R05578, EC 6.1.1.17). Catalysed by glutamyl-tRNA synthetase: EARS2 (104538019); bifunctional glutamyl/prolyl-tRNA synthetase: EPRS1 (104543659).
2) L-Glutamyl-tRNA(Glu) => (S)-4-Amino-5-oxopentanoate. Reaction R04109. No gene is listed for this step.
3) (S)-4-Amino-5-oxopentanoate => 5-Aminolevulinate. Reaction R02272. No gene is listed for this step.
4) 5-Aminolevulinate => Porphobilinogen. 2 5-Aminolevulinate <=> Porphobilinogen + 2 H2O (R00036, EC 4.2.1.24). Catalysed by porphobilinogen synthase: ALAD (104543615).
5) Porphobilinogen => Hydroxymethylbilane. 4 Porphobilinogen + H2O <=> Hydroxymethylbilane + 4 Ammonia (R00084, EC 2.5.1.61). Catalysed by hydroxymethylbilane synthase: HMBS (104541544).
6) Hydroxymethylbilane => Uroporphyrinogen III. Reaction R03165. No gene is listed for this step.
7) Uroporphyrinogen III => Coproporphyrinogen III. Uroporphyrinogen III <=> Coproporphyrinogen III + 4 CO2 (R03197, EC 4.1.1.37). Catalysed by uroporphyrinogen decarboxylase: UROD (104545222).
8) Coproporphyrinogen III => Protoporphyrinogen IX. Coproporphyrinogen III + Oxygen <=> Protoporphyrinogen IX + 2 CO2 + 2 H2O (R03220, EC 1.3.3.3). Catalysed by coproporphyrinogen III oxidase: CPOX (104535025).
9) Protoporphyrinogen IX => Protoporphyrin. Reaction R03222 or R09489 or R12605. No gene is listed for this step.
10) Protoporphyrin => Heme. Protoporphyrin + Fe2+ <=> Heme + 2 H+ (R00310, EC 4.98.1.1). Catalysed by protoporphyrin/coproporphyrin ferrochelatase: FECH (104548481).

Further reactions
* Cob(II)yrinate a,c diamide => Adenosyl cobyrinate a,c diamide. 2 ATP + 2 Cob(II)yrinate a,c diamide + [Reduced NADPH---hemoprotein reductase] <=> 2 Triphosphate + 2 Adenosyl cobyrinate a,c diamide + [Oxidized NADPH---hemoprotein reductase] (R12184, EC 2.5.1.17). Catalysed by cob(I)alamin adenosyltransferase: MMAB (104540855).
* Coproporphyrin III => Fe-coproporphyrin III. Fe-coproporphyrin III + 2 H+ <=> Coproporphyrin III + Fe2+ (R11329, EC 4.99.1.9). Catalysed by protoporphyrin/coproporphyrin ferrochelatase: FECH.
* Glycine => 5-Aminolevulinate. Succinyl-CoA + Glycine <=> 5-Aminolevulinate + CoA + CO2 (R00830, EC 2.3.1.37). Catalysed by 5-aminolevulinate synthase: ALAS1 (104543911).
* Cob(I)yrinate a,c diamide => Adenosyl cobyrinate a,c diamide. Cob(I)yrinate a,c diamide + ATP <=> Adenosyl cobyrinate a,c diamide + Triphosphate (R05220, EC 2.5.1.17). Catalysed by cob(I)alamin adenosyltransferase: MMAB.
* Uroporphyrinogen I => Coproporphyrinogen I. Uroporphyrinogen I <=> Coproporphyrinogen I + 4 CO2 (R04972, EC 4.1.1.37). Catalysed by uroporphyrinogen decarboxylase: UROD.
* Heme <=> Biliverdin + Fe2+. Heme + 3 [Reduced NADPH---hemoprotein reductase] + 3 Oxygen <=> Biliverdin + CO + Fe2+ + 3 [Oxidized NADPH---hemoprotein reductase] + 3 H2O (R00311, EC 1.14.14.18). Catalysed by heme oxygenase 1: HMOX1 (104542386); heme oxygenase 2: HMOX2 (104533930).
* Fe2+ => Fe3+. Oxygen + 4 Fe2+ + 4 H+ <=> 4 Fe3+ + 2 H2O (R00078, EC 1.16.3.1). Catalysed by ferritin heavy chain: 104536466; ceruloplasmin: 104535600, 104533851; hephaestin: 104542898, 104534313; frataxin: FXN (104534333).
* Biliverdin => Bilirubin. Bilirubin + NAD+ <=> Biliverdin + NADH + H+ (R02391, EC 1.3.1.24). Catalysed by biliverdin reductase: BLVRA (104540328).
* Bilirubin => Bilirubin beta-diglucuronide. 2 UDP-glucuronate + Bilirubin <=> 2 UDP + Bilirubin beta-diglucuronide (R02389, EC 2.4.1.17). Catalysed by glucuronosyltransferase: 104544272, 104547190, 104535820, 104547189.
* Bilirubin beta-diglucuronide => D-Urobilinogen. Bilirubin beta-diglucuronide + 2 H2O + 3 Reduced acceptor <=> D-Urobilinogen + 2 D-Glucuronate + 3 Acceptor (R04979, EC 3.2.1.31). Catalysed by beta-glucuronidase: 104539837.
* Biliverdin => Bilirubin. Bilirubin + NADP+ <=> Biliverdin + NADPH + H+ (R02393, EC 1.3.1.24). Catalysed by biliverdin reductase: BLVRA.
* Heme => Cytochrome c. Cytochrome c <=> Apocytochrome c + Heme (R02480, EC 4.4.1.17). Catalysed by cytochrome c heme-lyase: 104544638.
* Heme => Heme O. Heme + H2O + trans,trans-Farnesyl diphosphate <=> Heme O + Diphosphate (R07411, EC 2.5.1.141). Catalysed by heme o synthase: 104545990.
* Heme O => Heme A. Heme O + H2O + 2 Acceptor <=> Heme A + 2 Reduced acceptor (R07412, EC 1.17.99.9). Catalysed by heme a synthase: COX15 (104534167).
* Cob(I)alamin => Cobamide coenzyme. ATP + Cob(I)alamin <=> Triphosphate + Cobamide coenzyme (R01492, EC 2.5.1.17). Catalysed by cob(I)alamin adenosyltransferase: MMAB.
* Cobinamide => Adenosyl cobinamide. ATP + Cobinamide <=> Triphosphate + Adenosyl cobinamide (R07268, EC 2.5.1.17). Catalysed by cob(I)alamin adenosyltransferase: MMAB.
